# Ribosome - Cnuibacter physcomitrellae
KEGG pathway cphy03010
Organism: Cnuibacter physcomitrellae (Prokaryotes > Bacteria > Actinomycetota > Cnuibacter)
The steps and any description are KEGG's general ones. This genome's genes are matched to them by orthology.
Class: Genetic Information Processing > Translation

Genes
- B5808_04665: 16S ribosomal RNA [K01977]
- B5808_06955: 16S ribosomal RNA [K01977]
- B5808_04670: 23S ribosomal RNA [K01980]
- B5808_06960: 23S ribosomal RNA [K01980]
- rrf (B5808_04675): 5S ribosomal RNA [K01985]
- rrf (B5808_06965): 5S ribosomal RNA [K01985]
- B5808_09160: 30S ribosomal protein S1 [K02945]
- B5808_06130: 30S ribosomal protein S2 [K02967]
- B5808_04715: 30S ribosomal protein S3 [K02982]
- B5808_09445: 30S ribosomal protein S4 [K02986]
- B5808_04765: 30S ribosomal protein S5 [K02988]
- B5808_18950: 30S ribosomal protein S6 [K02990]
- B5808_04620: 30S ribosomal protein S7 [K02992]
- B5808_04750: 30S ribosomal protein S8 [K02994]
- B5808_04880: 30S ribosomal protein S9 [K02996]
- B5808_04680: 30S ribosomal protein S10 [K02946]
- B5808_04855: 30S ribosomal protein S11 [K02948]
- B5808_04615: 30S ribosomal protein S12 [K02950]
- B5808_04850: 30S ribosomal protein S13 [K02952]
- B5808_18810: 30S ribosomal protein S14 [K02954]
- B5808_10180: 30S ribosomal protein S15 [K02956]
- B5808_06045: 30S ribosomal protein S16 [K02959]
- B5808_04730: 30S ribosomal protein S17 [K02961]
- B5808_18940: 30S ribosomal protein S18 [K02963]
- B5808_04705: 30S ribosomal protein S19 [K02965]
- B5808_06695: 30S ribosomal protein S20 [K02968]
- B5808_14050: 50S ribosomal protein L1 [K02863]
- B5808_04700: 50S ribosomal protein L2 [K02886]
- B5808_04685: 50S ribosomal protein L3 [K02906]
- B5808_04690: 50S ribosomal protein L4 [K02926]
- B5808_04745: 50S ribosomal protein L5 [K02931]
- B5808_04755: 50S ribosomal protein L6 [K02933]
- B5808_18935: 50S ribosomal protein L9 [K02939]
- B5808_14005: 50S ribosomal protein L10 [K02864]
- B5808_14055: 50S ribosomal protein L11 [K02867]
- B5808_14000: 50S ribosomal protein L7/L12 [K02935]
- B5808_04875: 50S ribosomal protein L13 [K02871]
- B5808_04735: 50S ribosomal protein L14 [K02874]
- B5808_04775: 50S ribosomal protein L15 [K02876]
- B5808_04720: 50S ribosomal protein L16 [K02878]
- B5808_04865: 50S ribosomal protein L17 [K02879]
- B5808_04760: 50S ribosomal protein L18 [K02881]
- B5808_06075: 50S ribosomal protein L19 [K02884]
- B5808_06895: 50S ribosomal protein L20 [K02887]
- B5808_07735: 50S ribosomal protein L21 [K02888]
- B5808_04710: 50S ribosomal protein L22 [K02890]
- B5808_04695: 50S ribosomal protein L23 [K02892]
- B5808_04740: 50S ribosomal protein L24 [K02895]
- B5808_11630: 50S ribosomal protein L25/general stress protein Ctc [K02897]
- B5808_07740: 50S ribosomal protein L27 [K02899]
- B5808_18820: 50S ribosomal protein L28 [K02902]
- B5808_04725: 50S ribosomal protein L29 [K02904]
- B5808_04770: 50S ribosomal protein L30 [K02907]
- B5808_08955: 50S ribosomal protein L31 [K02909]
- B5808_11885: 50S ribosomal protein L32 [K02911]
- B5808_18815: 50S ribosomal protein L33 [K02913]
- B5808_19045: 50S ribosomal protein L34 [K02914]
- B5808_06890: 50S ribosomal protein L35 [K02916]
- B5808_04845: 50S ribosomal protein L36 [K02919]
- B5808_15855: 50S ribosomal protein L36 [K02919]
